Pathway: Glycine, serine and threonine metabolism - Providencia huaxiensis
KEGG pathway prq00260
Organism: Providencia huaxiensis (Prokaryotes > Bacteria > Enterobacteria > Providencia)
Projected from a reference pathway through KEGG orthologs, so not all of it need apply to this organism.
Class: Metabolism > Amino acid metabolism

[Threonine biosynthesis, aspartate => homoserine => threonine (module M00018, complete in this genome)]
1. L-Aspartate => 4-Phospho-L-aspartate. ATP + L-Aspartate <=> ADP + 4-Phospho-L-aspartate (R00480, EC 2.7.2.4). Catalysed by aspartate kinase: lysC (CYG50_13955); bifunctional aspartokinase / homoserine dehydrogenase 1: thrA (CYG50_12385); bifunctional aspartokinase / homoserine dehydrogenase 2: CYG50_17140.
2. 4-Phospho-L-aspartate => L-Aspartate 4-semialdehyde. L-Aspartate 4-semialdehyde + Orthophosphate + NADP+ <=> 4-Phospho-L-aspartate + NADPH + H+ (R02291, EC 1.2.1.11). Catalysed by aspartate-semialdehyde dehydrogenase: asd (CYG50_16155).
3. L-Aspartate 4-semialdehyde <=> L-Homoserine. L-Homoserine + NAD+ <=> L-Aspartate 4-semialdehyde + NADH + H+ (R01773, EC 1.1.1.3). Catalysed by bifunctional aspartokinase / homoserine dehydrogenase 1: thrA; bifunctional aspartokinase / homoserine dehydrogenase 2: CYG50_17140. Alternatively: L-Homoserine + NADP+ <=> L-Aspartate 4-semialdehyde + NADPH + H+ (R01775, EC 1.1.1.3). Catalysed by bifunctional aspartokinase / homoserine dehydrogenase 1: thrA; bifunctional aspartokinase / homoserine dehydrogenase 2: CYG50_17140.
4. L-Homoserine => O-Phospho-L-homoserine. ATP + L-Homoserine <=> ADP + O-Phospho-L-homoserine (R01771, EC 2.7.1.39). Catalysed by homoserine kinase: thrB (CYG50_12380).
5. O-Phospho-L-homoserine => L-Threonine. O-Phospho-L-homoserine + H2O <=> L-Threonine + Orthophosphate (R01466, EC 4.2.3.1). Catalysed by threonine synthase: thrC (CYG50_12375).

[Serine biosynthesis, glycerate-3P => serine (module M00020, complete in this genome)]
1. 3-Phospho-D-glycerate <=> 3-Phosphonooxypyruvate. 3-Phospho-D-glycerate + NAD+ <=> 3-Phosphonooxypyruvate + NADH + H+ (R01513, EC 1.1.1.95). Catalysed by D-3-phosphoglycerate dehydrogenase / 2-oxoglutarate reductase: serA (CYG50_22765).
2. 3-Phosphonooxypyruvate <=> O-Phospho-L-serine. O-Phospho-L-serine + 2-Oxoglutarate <=> 3-Phosphonooxypyruvate + L-Glutamate (R04173, EC 2.6.1.52). Catalysed by phosphoserine aminotransferase: serC (CYG50_09430).
3. O-Phospho-L-serine => L-Serine. O-Phospho-L-serine + H2O <=> L-Serine + Orthophosphate (R00582, EC 3.1.3.3). Catalysed by phosphoserine phosphatase: CYG50_12455.

[Betaine biosynthesis, choline => betaine (module M00555, complete in this genome)]
1. Choline => Betaine aldehyde. Choline + Acceptor <=> Betaine aldehyde + Reduced acceptor (R01025, EC 1.1.99.1). Catalysed by choline dehydrogenase: betA (CYG50_08400).
2. Betaine aldehyde => Betaine. Betaine aldehyde + NAD+ + H2O <=> Betaine + NADH + 2 H+ (R02565, EC 1.2.1.8). Catalysed by betaine-aldehyde dehydrogenase: betB (CYG50_08405). Alternatively: Betaine aldehyde + NADP+ + H2O <=> Betaine + NADPH + 2 H+ (R02566, EC 1.2.1.8). Catalysed by betaine-aldehyde dehydrogenase: betB.

[Glycine cleavage system (module M00621, complete in this genome)]
1. Glycine + Lipoylprotein <=> [Protein]-S8-aminomethyldihydrolipoyllysine + CO2 (R03425, EC 1.4.4.2). Catalysed by glycine cleavage system P protein (glycine dehydrogenase): gcvP (CYG50_22815).
2. [Protein]-S8-aminomethyldihydrolipoyllysine + Tetrahydrofolate <=> Dihydrolipoylprotein + 5,10-Methylenetetrahydrofolate + Ammonia (R04125, EC 2.1.2.10). Catalysed by glycine cleavage system T protein (aminomethyltransferase): gcvT (CYG50_22805).
3. Dihydrolipoylprotein => Lipoylprotein. Dihydrolipoylprotein + NAD+ <=> Lipoylprotein + NADH + H+ (R03815, EC 1.8.1.4). Catalysed by dihydrolipoyl dehydrogenase: lpdA (CYG50_22695).
4. From the substrate of step 2: Glycine + Tetrahydrofolate => Ammonia + 5,10-Methylenetetrahydrofolate. Glycine + Tetrahydrofolate + NAD+ <=> 5,10-Methylenetetrahydrofolate + Ammonia + CO2 + NADH + H+ (R01221, EC 1.4.1.27). Catalysed by glycine cleavage system P protein (glycine dehydrogenase): gcvP; dihydrolipoyl dehydrogenase: lpdA; glycine cleavage system T protein (aminomethyltransferase): gcvT; glycine cleavage system H protein: gcvH (CYG50_22810).

[Further reactions]
- Glycine <=> L-Serine. 5,10-Methylenetetrahydrofolate + Glycine + H2O <=> Tetrahydrofolate + L-Serine (R00945, EC 2.1.2.1). Catalysed by glycine hydroxymethyltransferase: CYG50_01975.
- L-Serine => Pyruvate. L-Serine <=> Pyruvate + Ammonia (R00220, EC 4.3.1.17, 4.3.1.19). Catalysed by L-serine dehydratase: CYG50_04490, CYG50_09740; threonine dehydratase: ilvA (CYG50_17595).
- L-Cystathionine <=> L-Cysteine. L-Cystathionine + H2O <=> L-Cysteine + Ammonia + 2-Oxobutanoate (R01001, EC 4.4.1.1). Catalysed by cystathionine gamma-lyase: CYG50_22090.
- L-Threonine <=> Glycine. L-Threonine <=> Glycine + Acetaldehyde (R00751, EC 4.1.2.48). Catalysed by threonine aldolase: CYG50_05350.
- Glycine <=> L-2-Amino-3-oxobutanoic acid. Acetyl-CoA + Glycine <=> CoA + L-2-Amino-3-oxobutanoic acid (R00371, EC 2.3.1.29). Catalysed by glycine C-acetyltransferase: CYG50_16535.
- Glycine <=> L-Allothreonine. L-Allothreonine <=> Glycine + Acetaldehyde (R06171, EC 4.1.2.48). Catalysed by threonine aldolase: CYG50_05350.
- L-Allothreonine => L-2-Amino-3-oxobutanoic acid. L-Allothreonine + NADP+ <=> L-2-Amino-3-oxobutanoic acid + NADPH + H+ (R10851, EC 1.1.1.381). Catalysed by 3-hydroxy acid dehydrogenase / malonic semialdehyde reductase: ydfG (CYG50_05110).
- L-Threonine => 2-Oxobutanoate. L-Threonine <=> 2-Oxobutanoate + Ammonia (R00996, EC 4.3.1.19). Catalysed by threonine dehydratase: ilvA.
- L-Threonine => L-2-Amino-3-oxobutanoic acid. L-Threonine + NAD+ <=> L-2-Amino-3-oxobutanoic acid + NADH + H+ (R01465, EC 1.1.1.103). Catalysed by threonine 3-dehydrogenase: CYG50_16540.
- L-Serine <=> D-Serine (R00589, EC 5.1.1.10). Catalysed by amino-acid racemase: CYG50_07180; amino-acid racemase: CYG50_04445.
- D-Serine <=> Pyruvate. D-Serine <=> Pyruvate + Ammonia (R00221, EC 4.3.1.18). Catalysed by D-serine dehydratase: CYG50_18985.
- L-Serine => Phosphatidylserine. CDP-diacylglycerol + L-Serine <=> CMP + Phosphatidylserine (R01800, EC 2.7.8.8). Catalysed by CDP-diacylglycerol---serine O-phosphatidyltransferase: pssA (CYG50_10710).
- L-Serine => L-Tryptophan. L-Serine + Indoleglycerol phosphate <=> L-Tryptophan + D-Glyceraldehyde 3-phosphate + H2O (R02722, EC 4.2.1.20). Catalysed by tryptophan synthase alpha chain: trpA (CYG50_04835); tryptophan synthase beta chain: trpB (CYG50_04840).
- D-Glycerate <=> Hydroxypyruvate. D-Glycerate + NAD+ <=> Hydroxypyruvate + NADH + H+ (R01388, EC 1.1.1.81). Catalysed by glyoxylate/hydroxypyruvate/2-ketogluconate reductase: CYG50_19010; glyoxylate/hydroxypyruvate reductase: ghrA (CYG50_06805).
- D-Glycerate <=> Hydroxypyruvate. D-Glycerate + NADP+ <=> Hydroxypyruvate + NADPH + H+ (R01392, EC 1.1.1.79, 1.1.1.81). Catalysed by glyoxylate/hydroxypyruvate/2-ketogluconate reductase: CYG50_19010; glyoxylate/hydroxypyruvate reductase: ghrA.
- D-Glycerate => 2-Phospho-D-glycerate. D-Glycerate + ATP <=> 2-Phospho-D-glycerate + ADP (R08572, EC 2.7.1.165). Catalysed by glycerate 2-kinase: CYG50_18810.
- 2-Phospho-D-glycerate <=> 3-Phospho-D-glycerate (R01518, EC 5.4.2.11). Catalysed by 2,3-bisphosphoglycerate-dependent phosphoglycerate mutase: gpmA (CYG50_10200); 2,3-bisphosphoglycerate-dependent phosphoglycerate mutase: gpmB (CYG50_12410).

[Modules complete in this genome]
- Serine biosynthesis, glycerate-3P => serine (M00020)
- Threonine biosynthesis, aspartate => homoserine => threonine (M00018)
- Betaine biosynthesis, choline => betaine (M00555)
- Glycine cleavage system (M00621)
